Organism: Miscanthus sinensis
Source: MapMan bin assignment (PLAZA 5.0)

Genes assigned to this bin (2):
- Misin07G261900
- Misin13G159700

MapMan bin: RNA processing > RNA surveillance > exosome complex > EXO9 core complex > component RRP43
Identifier: 16.4.1.1.4
Parent bin: RNA processing > RNA surveillance > exosome complex > EXO9 core complex
